Organism: Mycoplana dimorpha. Proteins placed by automatic annotation (unreviewed entries).

Sub-pathway: L-serine from 3-phospho-D-glycerate
Step 1 of 3: phosphoglycerate dehydrogenase (EC 1.1.1.95). Genes: C7449_105349 (A0A2T5B641)
  (2R)-3-phosphoglycerate + NAD(+) = 3-phosphooxypyruvate + NADH + H(+) [RHEA:12641]
Step 2 of 3: phosphoserine transaminase (EC 2.6.1.52). Genes: C7449_105350 (A0A2T5B634)
  O-phospho-L-serine + 2-oxoglutarate = 3-phosphooxypyruvate + L-glutamate [RHEA:14329]
  4-(phosphooxy)-L-threonine + 2-oxoglutarate = (R)-3-hydroxy-2-oxo-4-phosphooxybutanoate + L-glutamate [RHEA:16573]
Step 3 of 3: phosphoserine phosphatase (EC 3.1.3.3). Genes: C7449_10846 (A0A2T5AZ69)
  O-phospho-L-serine + H2O = L-serine + phosphate [RHEA:21208]
  O-phospho-D-serine + H2O = D-serine + phosphate [RHEA:24873]

Pathway: L-serine biosynthesis (amino-acid biosynthesis) in Mycoplana dimorpha.
